A KEGG organism pathway
Organism: Desulfomicrobium baculatum (Prokaryotes > Bacteria > Thermodesulfobacteriota > Desulfomicrobium)
Genes are placed on KEGG's reference pathway by orthology. The organism may not use every step.

Reactions:
- 3-Hydroxyanthranilate => Cinnavalininate. 2 3-Hydroxyanthranilate + 4 Oxygen <=> Cinnavalininate + 2 Superoxide + 2 Hydrogen peroxide + 2 H+ (R02670, EC 1.11.1.21, 1.11.1.6). Catalysed by catalase: Dbac_1180; catalase-peroxidase: Dbac_1069.
- 2-Oxoadipate => Glutaryl-CoA. 2-Oxoadipate + CoA + NAD+ <=> Glutaryl-CoA + CO2 + NADH + H+ (R01933, EC 1.2.1.-). Catalysed by dihydrolipoyl dehydrogenase: Dbac_0562.

Name of this pathway: Tryptophan metabolism - Desulfomicrobium baculatum
KEGG pathway dba00380
Class: Metabolism > Amino acid metabolism
